Organism: Beta vulgaris
Source: MapMan bin assignment (PLAZA 5.0)

Subgroup 1 (1):
EL10Ac4g10291

Subgroup 2 (1):
EL10Ac1g01474

Subgroup 3 (1):
EL10Ac2g04406

Subgroup 4 (1):
EL10As7g23753

Subgroup 5 (1):
EL10Ac3g06328

Subgroup 6 (1):
EL10Ac4g09139

Subgroup 7 (2):
EL10Ac2g04582, EL10Ac7g16834

Subgroup 8 (3):
EL10Ac3g06736, EL10Ac3g06739, EL10Ac4g08354

Subgroup 9 (1):
EL10Ac3g07246

Subgroup 10 (2):
EL10Ac2g02425, EL10Ac7g15967

Subgroup 11 (2):
EL10Ac1g01785, EL10Ac9g20736

Subgroup 12 (1):
EL10Ac9g21554

Subgroup 13 (1):
EL10Ac1g01069

Subgroup 14 (1):
EL10Ac3g07422

Subgroup 15 (1):
EL10Ac5g10677

Subgroup 16 (1):
EL10Ac5g10998

Subgroup 17 (1):
EL10Ac2g02834

Subgroup 18 (1):
EL10Ac7g17880

Subgroup 19 (1):
EL10Ac4g09744

Subgroup 20 (1):
EL10Ac8g18642

Subgroup 21 (1):
EL10Ac6g13554

Subgroup 22 (1):
EL10Ac7g16309

Subgroup 23 (1):
EL10Ac4g08780

Subgroup 24 (1):
EL10Ac6g15338

Subgroup 25 (1):
EL10Ac4g08848

Subgroup 26 (1):
EL10Ac6g13129

Subgroup 27 (1):
EL10Ac6g15681

Subgroup 28 (1):
EL10Ac8g18608

Subgroup 29 (1):
EL10Ac1g00883

Subgroup 30 (1):
EL10Ac1g00553

Subgroup 31 (1):
EL10Ac3g06722

Subgroup 32 (1):
EL10Ac6g13505

Subgroup 33 (1):
EL10Ac2g04582

Subgroup 34 (1):
EL10Ac6g14069

Subgroup 35 (1):
EL10Ac7g16080

Subgroup 36 (1):
EL10Ac4g09500

Subgroup 37 (1):
EL10Ac7g17002

MapMan bin: RNA processing > organelle machinery > RNA modification > C-to-U RNA editing > PPR-type RNA editing factor activities
Identifier: 16.11.3.3.4
Parent bin: RNA processing > organelle machinery > RNA modification > C-to-U RNA editing
Child terms with annotated genes: RNA processing > organelle machinery > RNA modification > C-to-U RNA editing > PPR-type RNA editing factor activities > RNA editing factor (SLO1) (1); RNA processing > organelle machinery > RNA modification > C-to-U RNA editing > PPR-type RNA editing factor activities > RNA editing factor (MEF12) (1); RNA processing > organelle machinery > RNA modification > C-to-U RNA editing > PPR-type RNA editing factor activities > RNA editing factor (MEF13) (1); RNA processing > organelle machinery > RNA modification > C-to-U RNA editing > PPR-type RNA editing factor activities > RNA editing factor (MEF14) (1); RNA processing > organelle machinery > RNA modification > C-to-U RNA editing > PPR-type RNA editing factor activities > RNA editing factor (MEF18) (1); RNA processing > organelle machinery > RNA modification > C-to-U RNA editing > PPR-type RNA editing factor activities > RNA editing factor (MEF20) (1); RNA processing > organelle machinery > RNA modification > C-to-U RNA editing > PPR-type RNA editing factor activities > RNA editing factor (DYW2) (2); RNA processing > organelle machinery > RNA modification > C-to-U RNA editing > PPR-type RNA editing factor activities > RNA editing factor (SLO2) (3); RNA processing > organelle machinery > RNA modification > C-to-U RNA editing > PPR-type RNA editing factor activities > RNA editing factor (POCO) (1); RNA processing > organelle machinery > RNA modification > C-to-U RNA editing > PPR-type RNA editing factor activities > RNA editing factor (MEF37) (2); RNA processing > organelle machinery > RNA modification > C-to-U RNA editing > PPR-type RNA editing factor activities > RNA editing factor (MEF29) (2); RNA processing > organelle machinery > RNA modification > C-to-U RNA editing > PPR-type RNA editing factor activities > RNA editing factor (REME1) (1); RNA processing > organelle machinery > RNA modification > C-to-U RNA editing > PPR-type RNA editing factor activities > RNA editing factor (REME2/PGL1) (1); RNA processing > organelle machinery > RNA modification > C-to-U RNA editing > PPR-type RNA editing factor activities > RNA editing factor (MEF35) (1); RNA processing > organelle machinery > RNA modification > C-to-U RNA editing > PPR-type RNA editing factor activities > RNA editing factor (OTP71) (1); RNA processing > organelle machinery > RNA modification > C-to-U RNA editing > PPR-type RNA editing factor activities > RNA editing factor (OTP87) (1); RNA processing > organelle machinery > RNA modification > C-to-U RNA editing > PPR-type RNA editing factor activities > RNA editing factor (MEF1) (1); RNA processing > organelle machinery > RNA modification > C-to-U RNA editing > PPR-type RNA editing factor activities > RNA editing factor (MEF25) (1); RNA processing > organelle machinery > RNA modification > C-to-U RNA editing > PPR-type RNA editing factor activities > RNA editing factor (SLG1) (1); RNA processing > organelle machinery > RNA modification > C-to-U RNA editing > PPR-type RNA editing factor activities > RNA editing factor (GRS1/EMP9) (1); RNA processing > organelle machinery > RNA modification > C-to-U RNA editing > PPR-type RNA editing factor activities > RNA editing factor (SEL1/PDM1) (1); RNA processing > organelle machinery > RNA modification > C-to-U RNA editing > PPR-type RNA editing factor activities > RNA editing factor (CLB19) (1); RNA processing > organelle machinery > RNA modification > C-to-U RNA editing > PPR-type RNA editing factor activities > RNA editing factor (ECB2/VAC1) (1); RNA processing > organelle machinery > RNA modification > C-to-U RNA editing > PPR-type RNA editing factor activities > RNA editing factor (AEF1) (1); RNA processing > organelle machinery > RNA modification > C-to-U RNA editing > PPR-type RNA editing factor activities > RNA editing factor (CRR22) (1); RNA processing > organelle machinery > RNA modification > C-to-U RNA editing > PPR-type RNA editing factor activities > RNA editing factor (CRR28) (1); RNA processing > organelle machinery > RNA modification > C-to-U RNA editing > PPR-type RNA editing factor activities > RNA editing factor (ELI1) (1); RNA processing > organelle machinery > RNA modification > C-to-U RNA editing > PPR-type RNA editing factor activities > RNA editing factor (OTP82) (1); RNA processing > organelle machinery > RNA modification > C-to-U RNA editing > PPR-type RNA editing factor activities > RNA editing factor (CRR4) (1); RNA processing > organelle machinery > RNA modification > C-to-U RNA editing > PPR-type RNA editing factor activities > RNA editing factor (OTP90) (1); RNA processing > organelle machinery > RNA modification > C-to-U RNA editing > PPR-type RNA editing factor activities > RNA editing factor (PPME) (1); RNA processing > organelle machinery > RNA modification > C-to-U RNA editing > PPR-type RNA editing factor activities > RNA editing factor (DOT4) (1); RNA processing > organelle machinery > RNA modification > C-to-U RNA editing > PPR-type RNA editing factor activities > RNA editing factor (MEF8-group) (1); RNA processing > organelle machinery > RNA modification > C-to-U RNA editing > PPR-type RNA editing factor activities > RNA editing factor (PDM2) (1); RNA processing > organelle machinery > RNA modification > C-to-U RNA editing > PPR-type RNA editing factor activities > RNA editing factor (CRR2) (1); RNA processing > organelle machinery > RNA modification > C-to-U RNA editing > PPR-type RNA editing factor activities > RNA editing factor (PGN) (1); RNA processing > organelle machinery > RNA modification > C-to-U RNA editing > PPR-type RNA editing factor activities > RNA editing factor (MEF9) (1)
